MapMan bin: 50 > 5 > 5
Species: Solanum tuberosum
Database: MapMan bin assignment (Mercator4 v7, UniTato)
Identifier: 50.5.5
Parent bin: Enzyme classification > EC_5 isomerases

Genes assigned to this bin (9):
Soltu.DM.04G012120, Soltu.DM.04G021800, Soltu.DM.05G001950, Soltu.DM.05G001960, Soltu.DM.05G021870, Soltu.DM.06G029640, Soltu.DM.06G034690, Soltu.DM.08G020040, Soltu.DM.10G027930
